Fatty acid biosynthesis in Ruminiclostridium herbifermentans

Class: Lipid metabolism. Proteins placed by automatic annotation (unreviewed entries).

Member: enoyl-[acyl-carrier-protein] reductase (NADH) (EC 1.3.1.9); trans-2-enoyl-CoA reductase (NAD(+)) (EC 1.3.1.44). Genes: fabV (EHE19_005275, A0A4U7JFC3)
  a 2,3-saturated acyl-[ACP] + NAD(+) = a (2E)-enoyl-[ACP] + NADH + H(+) [RHEA:10240]
  a 2,3-saturated acyl-CoA + NAD(+) = a (2E)-enoyl-CoA + NADH + H(+) [RHEA:18177]
Member: beta-ketoacyl-[acyl-carrier-protein] synthase III (EC 2.3.1.180); branched-chain beta-ketoacyl-[acyl-carrier-protein] synthase (EC 2.3.1.300). Genes: fabH (EHE19_010590, A0A4U7JIL3)
  malonyl-[ACP] + acetyl-CoA + H(+) = 3-oxobutanoyl-[ACP] + CO2 + CoA [RHEA:12080]
  2-methylpropanoyl-CoA + malonyl-[ACP] + H(+) = 4-methyl-3-oxopentanoyl-[ACP] + CO2 + CoA [RHEA:42268]
  3-methylbutanoyl-CoA + malonyl-[ACP] + H(+) = 5-methyl-3-oxohexanoyl-[ACP] + CO2 + CoA [RHEA:42272]
  (2S)-2-methylbutanoyl-CoA + malonyl-[ACP] + H(+) = (4S)-4-methyl-3-oxohexanoyl-[ACP] + CO2 + CoA [RHEA:42276]
Member: 3-oxoacyl-[acyl-carrier-protein] reductase (EC 1.1.1.100). Genes: fabG (EHE19_010580, A0A4U7JK77)
  a (3R)-hydroxyacyl-[ACP] + NADP(+) = a 3-oxoacyl-[ACP] + NADPH + H(+) [RHEA:17397]
Member: beta-ketoacyl-[acyl-carrier-protein] synthase I (EC 2.3.1.41); beta-ketoacyl-[acyl-carrier-protein] synthase II (EC 2.3.1.179). Genes: fabF (EHE19_010570, A0A4U7JME7)
  a fatty acyl-[ACP] + malonyl-[ACP] + H(+) = a 3-oxoacyl-[ACP] + holo-[ACP] + CO2 [RHEA:22836]
  (9Z)-hexadecenoyl-[ACP] + malonyl-[ACP] + H(+) = 3-oxo-(11Z)-octadecenoyl-[ACP] + holo-[ACP] + CO2 [RHEA:55040]
Other members. Genes: acpP (EHE19_010575, A0A4U7JK32)
